Butanoate metabolism in Thalassovita mangrovi
Subsystem of 2692236.3 (emmamglass/ProbioticsAndWomensHealth), a genome-scale metabolic model of Thalassovita mangrovi. It holds 9 reactions and 11 genes.
The model file names no subsystems; reactions are grouped by the subsystem or pathway that their identifiers have in BiGG, VMH, KEGG or MetaCyc, so a group may be only a fragment of its pathway.
Gene identifiers with a prefix, such as ddf:DEFDS_1240, appear to be sequence matches in KEGG and can belong to other species.

reaction | equation | compartment | EC | gene rule | PMID
Butanoyl-Coa:Phosphate Butanoyltransferase | Butyryl-CoA + Phosphate ⇌ Butanoylphosphate + CoA | cytosol | 2.3.1.19 | ddf:DEFDS_1240 or dsh:Dshi_0633 | -
(S,S)-Butane-2,3-diol:NAD+ oxidoreductase | (S,S)-2,3-Butanediol + NAD ⇌ NADH + H+ + ACTN | cytosol | 1.1.1.76 | tgl:HFZ77_09805 or tpro:Ga0080559_TMP2577 or boj:CBF45_08865 or spse:SULPSESMR1_03820 | -
Acetoin:NAD+ oxidoreductase | ACTN + NAD ⇌ DTYL + NADH + H+ | cytosol | 1.1.1.-, 1.1.1.304, 1.1.1.5 | tgl:HFZ77_09805 or tpro:Ga0080559_TMP2577 or boj:CBF45_08865 or spse:SULPSESMR1_03820 | -
(R)-Acetoin:NAD+ oxidoreductase | (-)-acetoin + NAD ⇌ NADH + H+ + DTYL | cytosol | 1.1.1.303 | magq:MGMAQ_3692 | -
(R,R)-Butane-2,3-diol:NAD+ oxidoreductase | BDOH + NAD ⇌ NADH + H+ + ACTN | cytosol | 1.1.1.4 | magq:MGMAQ_3692 | -
Maleate cis-trans-isomerase | Maleate ⇌ Fumarate | cytosol | 5.2.1.1 | otm:OSB_12060 | -
Acetoacetate:CoA ligase (AMP-forming) | ATP + CoA + Acetoacetate → PPi + AMP + H+ + Acetoacetyl-CoA | cytosol | 6.2.1.16 | thaa:CFI11_11875 | -
RXN-8889 | 4-Hydroxybutanoate + Acetyl-CoA ⇌ 4-Hydroxybutyryl-CoA + Acetate | cytosol | 2.8.3.- | pspw:BJG93_29350 | -
Butanoyl-CoA:acetate CoA-transferase | Acetate + Butyryl-CoA ⇌ Butyrate + Acetyl-CoA | cytosol | 2.8.3.8 | tgl:HFZ77_17750 | -

Genes: ddf:DEFDS_1240, dsh:Dshi_0633, tgl:HFZ77_09805, tpro:Ga0080559_TMP2577, boj:CBF45_08865, spse:SULPSESMR1_03820, pspw:BJG93_29350, tgl:HFZ77_17750, otm:OSB_12060, thaa:CFI11_11875, magq:MGMAQ_3692